DTMP biosynthesis via salvage pathway in Grimontia marina

Class: Pyrimidine metabolism. Proteins placed by automatic annotation (unreviewed entries).

Sub-pathway: dTMP from thymine
Step 1 of 2: thymidine phosphorylase (EC 2.4.2.4); pyrimidine-nucleoside phosphorylase (EC 2.4.2.2). Genes: deoA (GMA8713_00387, A0A128ETR5)
  thymidine + phosphate = 2-deoxy-alpha-D-ribose 1-phosphate + thymine [RHEA:16037]
